Siroheme biosynthesis in Neisseria canis

Class: Porphyrin-containing compound metabolism. Proteins placed by automatic annotation (unreviewed entries).

Sub-pathway: precorrin-2 from uroporphyrinogen III
Step 1 of 1: uroporphyrinogen-III C-methyltransferase (EC 2.1.1.107); sirohydrochlorin ferrochelatase (EC 4.99.1.4); precorrin-2 dehydrogenase (EC 1.3.1.76). Genes: cysG (NCTC10296_00710, A0A448D6S6)
  uroporphyrinogen III + 2 S-adenosyl-L-methionine = precorrin-2 + 2 S-adenosyl-L-homocysteine + H(+) [RHEA:32459]
  siroheme + 2 H(+) = sirohydrochlorin + Fe(2+) [RHEA:24360]
  precorrin-2 + NAD(+) = sirohydrochlorin + NADH + 2 H(+) [RHEA:15613]
